alpha-Linolenic acid metabolism - Actinoplanes sichuanensis
KEGG pathway asic00592
Organism: Actinoplanes sichuanensis (Prokaryotes > Bacteria > Actinomycetota > Actinoplanes)
Derived from the reference map by orthology, which does not show that the pathway is active here.
Class: Metabolism > Lipid metabolism

## Reactions
* OPC8-CoA => trans-2-Enoyl-OPC8-CoA. OPC8-CoA + FAD <=> trans-2-Enoyl-OPC8-CoA + FADH2 (R07888, EC 1.3.3.6). Catalysed by acyl-CoA oxidase: Q0Z83_063190.
* 3-Oxo-OPC8-CoA => OPC6-CoA. OPC6-CoA + Acetyl-CoA <=> CoA + 3-Oxo-OPC8-CoA (R07891, EC 2.3.1.16). Catalysed by acetyl-CoA acyltransferase: Q0Z83_101710.
* OPC6-CoA => trans-2-Enoyl-OPC6-CoA. OPC6-CoA + FAD <=> trans-2-Enoyl-OPC6-CoA + FADH2 (R07892, EC 1.3.3.6). Catalysed by acyl-CoA oxidase: Q0Z83_063190.
* 3-Oxo-OPC6-CoA => OPC4-CoA. OPC4-CoA + Acetyl-CoA <=> CoA + 3-Oxo-OPC6-CoA (R07895, EC 2.3.1.16). Catalysed by acetyl-CoA acyltransferase: Q0Z83_101710.
* OPC4-CoA => trans-2-Enoyl-OPC4-CoA. OPC4-CoA + FAD <=> trans-2-Enoyl-OPC4-CoA + FADH2 (R07896, EC 1.3.3.6). Catalysed by acyl-CoA oxidase: Q0Z83_063190.
* 3-Oxo-OPC4-CoA => (+)-7-Isojasmonic acid CoA. (+)-7-Isojasmonic acid CoA + Acetyl-CoA <=> CoA + 3-Oxo-OPC4-CoA (R07899, EC 2.3.1.16). Catalysed by acetyl-CoA acyltransferase: Q0Z83_101710.
